Lysine degradation - Sorangium cellulosum So0157-2
KEGG pathway scu00310
Organism: Sorangium cellulosum So0157-2 (Prokaryotes > Bacteria > Myxococcota > Sorangium)
The steps and any description are KEGG's general ones. This genome's genes are matched to them by orthology.
Class: Metabolism > Amino acid metabolism

Reactions:
- 5-Aminopentanoate <=> 5-Oxopentanoate. 5-Aminopentanoate + 2-Oxoglutarate <=> 5-Oxopentanoate + L-Glutamate (R02274, EC 2.6.1.48). Catalysed by 4-aminobutyrate aminotransferase / (S)-3-amino-2-methylpropionate transaminase / 5-aminovalerate transaminase: SCE1572_46565.
- 5-Oxopentanoate <=> Glutarate. 5-Oxopentanoate + NAD+ + H2O <=> Glutarate + NADH + H+ (R02401, EC 1.2.1.20). Catalysed by succinate-semialdehyde dehydrogenase / glutarate-semialdehyde dehydrogenase: SCE1572_35510.
- Glutaryl-CoA => Crotonoyl-CoA. Glutaryl-CoA + Electron-transferring flavoprotein <=> Crotonoyl-CoA + Reduced electron-transferring flavoprotein + CO2 (R02488, EC 1.3.8.6). Catalysed by glutaryl-CoA dehydrogenase: SCE1572_12130.
- Crotonoyl-CoA => (S)-3-Hydroxybutanoyl-CoA. (S)-3-Hydroxybutanoyl-CoA <=> Crotonoyl-CoA + H2O (R03026, EC 4.2.1.17). Catalysed by 3-hydroxyacyl-CoA dehydrogenase / enoyl-CoA hydratase / 3-hydroxybutyryl-CoA epimerase: fadJ (SCE1572_00280).
- (S)-3-Hydroxybutanoyl-CoA <=> Acetoacetyl-CoA. (S)-3-Hydroxybutanoyl-CoA + NAD+ <=> Acetoacetyl-CoA + NADH + H+ (R01975, EC 1.1.1.35). Catalysed by 3-hydroxyacyl-CoA dehydrogenase / enoyl-CoA hydratase / 3-hydroxybutyryl-CoA epimerase: fadJ.
- Acetoacetyl-CoA => Acetyl-CoA. 2 Acetyl-CoA <=> CoA + Acetoacetyl-CoA (R00238, EC 2.3.1.9). Catalysed by acetyl-CoA C-acetyltransferase: SCE1572_44230, SCE1572_41455.
- [Dihydrolipoyllysine-residue succinyltransferase] S-glutaryldihydrolipoyllysine => Glutaryl-CoA. Glutaryl-CoA + Enzyme N6-(dihydrolipoyl)lysine <=> CoA + [Dihydrolipoyllysine-residue succinyltransferase] S-glutaryldihydrolipoyllysine (R02571, EC 2.3.1.61). Catalysed by 2-oxoglutarate dehydrogenase E2 component (dihydrolipoamide succinyltransferase): SCE1572_39080.
- Enzyme N6-(dihydrolipoyl)lysine => Enzyme N6-(lipoyl)lysine. Enzyme N6-(dihydrolipoyl)lysine + NAD+ <=> Enzyme N6-(lipoyl)lysine + NADH + H+ (R07618, EC 1.8.1.4). Catalysed by dihydrolipoyl dehydrogenase: SCE1572_45975.
- L-Lysine <=> (3S)-3,6-Diaminohexanoate (R00461, EC 5.4.3.2). Catalysed by lysine 2,3-aminomutase: SCE1572_14735, SCE1572_42310.
- (3S)-3,6-Diaminohexanoate <=> (3S,5S)-3,5-Diaminohexanoate (R03275, EC 5.4.3.3). Catalysed by beta-lysine 5,6-aminomutase alpha subunit: SCE1572_17625; beta-lysine 5,6-aminomutase beta subunit: SCE1572_17630.
- (3S,5S)-3,5-Diaminohexanoate <=> (S)-5-Amino-3-oxohexanoic acid. (3S,5S)-3,5-Diaminohexanoate + H2O + NAD+ <=> (S)-5-Amino-3-oxohexanoic acid + Ammonia + NADH + H+ (R03349, EC 1.4.1.11). Catalysed by L-erythro-3,5-diaminohexanoate dehydrogenase: SCE1572_14815.
- (S)-5-Amino-3-oxohexanoic acid => Acetoacetate + L-3-Aminobutyryl-CoA. (S)-5-Amino-3-oxohexanoic acid + Acetyl-CoA <=> L-3-Aminobutyryl-CoA + Acetoacetate (R10564, EC 2.3.1.247). Catalysed by 3-keto-5-aminohexanoate cleavage enzyme: SCE1572_37295, SCE1572_11095.
- D-Lysine <=> (2R,5S)-2,5-Diaminohexanoate (R02852, EC 5.4.3.3). Catalysed by beta-lysine 5,6-aminomutase alpha subunit: SCE1572_17625; beta-lysine 5,6-aminomutase beta subunit: SCE1572_17630.
- 4-Trimethylammoniobutanal => 4-Trimethylammoniobutanoate. 4-Trimethylammoniobutanal + NAD+ + H2O <=> 4-Trimethylammoniobutanoate + NADH + H+ (R03283, EC 1.2.1.3). Catalysed by aldehyde dehydrogenase (NAD+): SCE1572_30430.
- 4-Trimethylammoniobutanoate => Carnitine. 4-Trimethylammoniobutanoate + 2-Oxoglutarate + Oxygen <=> Carnitine + Succinate + CO2 (R02397, EC 1.14.11.1). Catalysed by gamma-butyrobetaine dioxygenase: SCE1572_11510.
